A KEGG organism pathway
Organism: Halyomorpha halys (brown marmorated stink bug) (Eukaryotes > Animals > Insects > other Insecta)
Genes are placed on KEGG's reference pathway by orthology. The organism may not use every step.

Reaction sequence 1
Step 1: alpha-D-Glucose => alpha-D-Glucose 6-phosphate. ATP + alpha-D-Glucose <=> ADP + alpha-D-Glucose 6-phosphate (R01786, EC 2.7.1.1). Catalysed by hexokinase: Hex-A (106680585), 106684594, 106684597, 106684904. Alternatively: alpha-D-Glucose + ADP <=> alpha-D-Glucose 6-phosphate + AMP (R09085, EC 2.7.1.147). Catalysed by ADP-dependent glucokinase: 106686270.
Step 2: alpha-D-Glucose 6-phosphate <=> D-Fructose 6-phosphate (R13199, EC 5.3.1.9). Catalysed by glucose-6-phosphate isomerase: Pgi (106684829).
Step 3: D-Fructose 6-phosphate => D-Fructose 1,6-bisphosphate. ATP + D-Fructose 6-phosphate <=> ADP + D-Fructose 1,6-bisphosphate (R00756, EC 2.7.1.11). Catalysed by 6-phosphofructokinase 1: Pfk (106687985).
Step 4: D-Fructose 1,6-bisphosphate <=> Glycerone phosphate + D-Glyceraldehyde 3-phosphate (R01068, EC 4.1.2.13). Catalysed by fructose-bisphosphate aldolase, class I: Ald1 (106686245), 106688151, 106690996, 106691417.
Step 5: Glycerone phosphate <=> D-Glyceraldehyde 3-phosphate. D-Glyceraldehyde 3-phosphate <=> Glycerone phosphate (R01015, EC 5.3.1.1). Catalysed by triosephosphate isomerase (TIM): 106677109, Tpi (106678651).
Step 6: D-Glyceraldehyde 3-phosphate <=> 3-Phospho-D-glyceroyl phosphate. D-Glyceraldehyde 3-phosphate + Orthophosphate + NAD+ <=> 3-Phospho-D-glyceroyl phosphate + NADH + H+ (R01061, EC 1.2.1.12). Catalysed by glyceraldehyde 3-phosphate dehydrogenase (phosphorylating): 106683942, 106683959.
Step 7: 3-Phospho-D-glyceroyl phosphate <=> 3-Phospho-D-glycerate. ATP + 3-Phospho-D-glycerate <=> ADP + 3-Phospho-D-glyceroyl phosphate (R01512, EC 2.7.2.3). Catalysed by phosphoglycerate kinase: Pgk (106688106).
Step 8: 3-Phospho-D-glycerate <=> 2-Phospho-D-glycerate. 2-Phospho-D-glycerate <=> 3-Phospho-D-glycerate (R01518, EC 5.4.2.11). Catalysed by 2,3-bisphosphoglycerate-dependent phosphoglycerate mutase: Pglym78 (106680225).
Step 9: 2-Phospho-D-glycerate <=> Phosphoenolpyruvate. 2-Phospho-D-glycerate <=> Phosphoenolpyruvate + H2O (R00658, EC 4.2.1.11). Catalysed by enolase 1/2/3: Eno (106688224).
Step 10: Phosphoenolpyruvate => Pyruvate. ATP + Pyruvate <=> ADP + Phosphoenolpyruvate (R00200, EC 2.7.1.40). Catalysed by pyruvate kinase: 106680904, 106682533, 112210046.

Reaction sequence 2
Step 1: Oxaloacetate => Phosphoenolpyruvate. GTP + Oxaloacetate <=> GDP + Phosphoenolpyruvate + CO2 (R00431, EC 4.1.1.32). Catalysed by phosphoenolpyruvate carboxykinase (GTP): 106690975, 106690976, 106692719. Alternatively: ITP + Oxaloacetate <=> IDP + Phosphoenolpyruvate + CO2 (R00726, EC 4.1.1.32). Catalysed by phosphoenolpyruvate carboxykinase (GTP): 106690975, 106690976, 106692719.
Step 2: Phosphoenolpyruvate <=> 2-Phospho-D-glycerate. Reaction R00658 (Eno), as in step 9 of reaction sequence 1.
Step 3: 2-Phospho-D-glycerate <=> 3-Phospho-D-glycerate. Reaction R01518 (Pglym78), as in step 8 of reaction sequence 1.
Step 4: 3-Phospho-D-glycerate <=> 3-Phospho-D-glyceroyl phosphate. Reaction R01512 (Pgk), as in step 7 of reaction sequence 1.
Step 5: 3-Phospho-D-glyceroyl phosphate <=> D-Glyceraldehyde 3-phosphate. Reaction R01061 (106683942, 106683959), as in step 6 of reaction sequence 1.
Step 6: D-Glyceraldehyde 3-phosphate <=> Glycerone phosphate. Reaction R01015 (106677109, Tpi), as in step 5 of reaction sequence 1.
Step 7: Glycerone phosphate + D-Glyceraldehyde 3-phosphate <=> D-Fructose 1,6-bisphosphate. Reaction R01068 (Ald1, 106688151, 106690996, 106691417), as in step 4 of reaction sequence 1.
Step 8: D-Fructose 1,6-bisphosphate => D-Fructose 6-phosphate. D-Fructose 1,6-bisphosphate + H2O <=> D-Fructose 6-phosphate + Orthophosphate (R00762, EC 3.1.3.11). Catalysed by fructose-1,6-bisphosphatase I: 106692367, 106692371, 106692375, 106692386, 106692387.

Reaction sequence 3
Step 1: Pyruvate + Thiamin diphosphate => 2-(alpha-Hydroxyethyl)thiamine diphosphate. Pyruvate + Thiamin diphosphate <=> 2-(alpha-Hydroxyethyl)thiamine diphosphate + CO2 (R00014, EC 1.2.4.1). Catalysed by pyruvate dehydrogenase E1 component subunit alpha: 106679908, 106691788, 106691789; pyruvate dehydrogenase E1 component subunit beta: Pdhb (106691586).
Step 2: 2-(alpha-Hydroxyethyl)thiamine diphosphate + Enzyme N6-(lipoyl)lysine <=> [Dihydrolipoyllysine-residue acetyltransferase] S-acetyldihydrolipoyllysine + Thiamin diphosphate (R03270, EC 1.2.4.1). Catalysed by pyruvate dehydrogenase E1 component subunit alpha: 106679908, 106691788, 106691789; pyruvate dehydrogenase E1 component subunit beta: Pdhb.
Step 3: [Dihydrolipoyllysine-residue acetyltransferase] S-acetyldihydrolipoyllysine <=> Acetyl-CoA + Enzyme N6-(dihydrolipoyl)lysine. Acetyl-CoA + Enzyme N6-(dihydrolipoyl)lysine <=> CoA + [Dihydrolipoyllysine-residue acetyltransferase] S-acetyldihydrolipoyllysine (R02569, EC 2.3.1.12). Catalysed by pyruvate dehydrogenase E2 component (dihydrolipoyllysine-residue acetyltransferase): muc (106686015).
  Alternative to steps 1-3: Pyruvate => Acetyl-CoA. Pyruvate + CoA + NAD+ <=> Acetyl-CoA + CO2 + NADH + H+ (R00209, EC 1.2.1.104). Catalysed by pyruvate dehydrogenase E1 component subunit alpha: 106679908, 106691788, 106691789; pyruvate dehydrogenase E1 component subunit beta: Pdhb; dihydrolipoyl dehydrogenase: 106689446; pyruvate dehydrogenase E2 component (dihydrolipoyllysine-residue acetyltransferase): muc.
Step 4: Enzyme N6-(dihydrolipoyl)lysine <=> Enzyme N6-(lipoyl)lysine. Enzyme N6-(dihydrolipoyl)lysine + NAD+ <=> Enzyme N6-(lipoyl)lysine + NADH + H+ (R07618, EC 1.8.1.4). Catalysed by dihydrolipoyl dehydrogenase: 106689446.

Further reactions
  alpha-D-Glucose <=> beta-D-Glucose (R01602, EC 5.1.3.3). Catalysed by aldose 1-epimerase: 106685529, 106688603.
  beta-D-Glucose => beta-D-Glucose 6-phosphate. ATP + beta-D-Glucose <=> ADP + beta-D-Glucose 6-phosphate (R01600, EC 2.7.1.1). Catalysed by hexokinase: Hex-A, 106684594, 106684597, 106684904.
  beta-D-Glucose <=> beta-D-Glucose 6-phosphate. beta-D-Glucose + ADP <=> beta-D-Glucose 6-phosphate + AMP (R09086, EC 2.7.1.147). Catalysed by ADP-dependent glucokinase: 106686270.
  alpha-D-Glucose 6-phosphate <=> beta-D-Glucose 6-phosphate (R02739, EC 5.1.3.15, 5.3.1.9). Catalysed by glucose-6-phosphate 1-epimerase: 106681830, 106681831, 106688415; glucose-6-phosphate isomerase: Pgi.
  alpha-D-Glucose 6-phosphate <=> beta-D-Fructose 6-phosphate (R02740, EC 5.3.1.9). Catalysed by glucose-6-phosphate isomerase: Pgi.
  2,3-Bisphospho-D-glycerate => 2-Phospho-D-glycerate. 2,3-Bisphospho-D-glycerate + H2O <=> 2-Phospho-D-glycerate + Orthophosphate (R09532, EC 3.1.3.80). Catalysed by multiple inositol-polyphosphate phosphatase / 2,3-bisphosphoglycerate 3-phosphatase: 106678595, 106686055, 106690856.
  Acetate => Acetyl-CoA. ATP + Acetate + CoA <=> AMP + Diphosphate + Acetyl-CoA (R00235, EC 6.2.1.1). Catalysed by acetyl-CoA synthetase: AcCoAS (106682087).
  Acetaldehyde <=> Acetate. Acetaldehyde + NAD+ + H2O <=> Acetate + NADH + H+ (R00710, EC 1.2.1.3). Catalysed by aldehyde dehydrogenase (NAD+): 106677483, 106677484, 106678556, 106681371, 106688456; aldehyde dehydrogenase family 7 member A1: Aldh7A1 (106687723).
  Acetaldehyde <=> Acetate. Acetaldehyde + NADP+ + H2O <=> Acetate + NADPH + H+ (R00711, EC 1.2.1.5). Catalysed by aldehyde dehydrogenase (NAD(P)+): 106688207, 106691446.
  (S)-Lactate <=> Pyruvate. (S)-Lactate + NAD+ <=> Pyruvate + NADH + H+ (R00703, EC 1.1.1.27). Catalysed by L-lactate dehydrogenase: 106679698.
  Ethanol <=> Acetaldehyde. Ethanol + NADP+ <=> Acetaldehyde + NADPH + H+ (R00746, EC 1.1.1.2). Catalysed by alcohol dehydrogenase (NADP+): 106679019, 106679047, 106679259, 106679265, 106679379, 106680863, 106681201, 106681207, 106683524, 106685349, 106685355, 106687563, 106688111, 106688502, 106688503, 106688507, 106688508, 106689303, 106690637, 106690638, 106690639, 106690883, 106691061, 106691062, 106691063, 106691799, 106691800.
  Ethanol <=> Acetaldehyde. Ethanol + NAD+ <=> Acetaldehyde + NADH + H+ (R00754, EC 1.1.1.1). Catalysed by S-(hydroxymethyl)glutathione dehydrogenase / alcohol dehydrogenase: Fdh (106686876).
  D-Glucose 1-phosphate <=> alpha-D-Glucose 6-phosphate (R00959, EC 5.4.2.2). Catalysed by phosphoglucomutase: Pgm1 (106690810); phosphoglucomutase / phosphopentomutase: Pgm2a (106687342).

Compounds on the reference map, across all species
Pyruvate; Acetyl-CoA; D-Glucose; Acetate; Oxaloacetate; Thiamin diphosphate; Phosphoenolpyruvate; Acetaldehyde; D-Fructose 6-phosphate; D-Glucose 1-phosphate; Glycerone phosphate; D-Glyceraldehyde 3-phosphate; (S)-Lactate; 3-Phospho-D-glycerate; beta-D-Glucose; 3-Phospho-D-glyceroyl phosphate; alpha-D-Glucose; D-Fructose 1,6-bisphosphate; Ethanol; 2-Phospho-D-glycerate; alpha-D-Glucose 6-phosphate; 2,3-Bisphospho-D-glycerate; beta-D-Glucose 6-phosphate; Salicin; 2-(alpha-Hydroxyethyl)thiamine diphosphate; Arbutin; Arbutin 6-phosphate; Salicin 6-phosphate; Enzyme N6-(lipoyl)lysine; Enzyme N6-(dihydrolipoyl)lysine; [Dihydrolipoyllysine-residue acetyltransferase] S-acetyldihydrolipoyllysine

This pathway is Glycolysis / Gluconeogenesis - Halyomorpha halys (brown marmorated stink bug).
KEGG pathway hhal00010
Class: Metabolism > Carbohydrate metabolism

Glycolysis is the process of converting glucose into pyruvate and generating small amounts of ATP (energy) and NADH (reducing power). It is a central pathway that produces important precursor metabolites: six-carbon compounds of glucose-6P and fructose-6P and three-carbon compounds of glycerone-P, glyceraldehyde-3P, glycerate-3P, phosphoenolpyruvate, and pyruvate. Acetyl-CoA, another important precursor metabolite, is produced by oxidative decarboxylation of pyruvate. When the enzyme genes of this pathway are examined in completely sequenced genomes, the reaction steps of three-carbon compounds from glycerone-P to pyruvate form a conserved core module, which is found in almost all organisms and which sometimes contains operon structures in bacterial genomes. Gluconeogenesis is a synthesis pathway of glucose from noncarbohydrate precursors. It is essentially a reversal of glycolysis with minor variations of alternative paths.

Modules complete in this genome
  Glycolysis, core module involving three-carbon compounds (M00002)
  Gluconeogenesis, oxaloacetate => fructose-6P (M00003)
  Glycolysis (Embden-Meyerhof pathway), glucose => pyruvate (M00001)
  Pyruvate oxidation, pyruvate => acetyl-CoA (M00307)

Related pathways
  Citrate cycle (TCA cycle); Pentose phosphate pathway; Starch and sucrose metabolism; Pyruvate metabolism; Propanoate metabolism
